MapMan bin: Protein biosynthesis > aminoacyl-tRNA synthetase activities > valine-tRNA ligase
Species: Sorghum bicolor
Database: MapMan bin assignment (PLAZA 5.0)
Identifier: 17.2.22
Parent bin: Protein biosynthesis > aminoacyl-tRNA synthetase activities

Genes assigned to this bin (2):
- LOC8080871 (valine--tRNA ligase, mitochondrial 1)
- LOC8081158 (valine--tRNA ligase, chloroplastic/mitochondrial 2)
